MapMan bin: Cytoskeleton organisation > cytoskeleton-plasma membrane-cell wall interface
Species: Helianthus annuus
Database: MapMan bin assignment (PLAZA 5.0)
Identifier: 20.6
Parent bin: Cytoskeleton organisation
Child terms with annotated genes: Cytoskeleton organisation > cytoskeleton-plasma membrane-cell wall interface > integrin-like protein (AT14a) (4); Cytoskeleton organisation > cytoskeleton-plasma membrane-cell wall interface > microtubule - plasma membrane linkage regulator (IQD13) (3)

Cytoskeleton organisation > cytoskeleton-plasma membrane-cell wall interface > integrin-like protein (AT14a) (4):
HanXRQChr09g0272421 HanXRQChr11g0331701 HanXRQChr14g0452271 HanXRQChr04g0128521

Cytoskeleton organisation > cytoskeleton-plasma membrane-cell wall interface > microtubule - plasma membrane linkage regulator (IQD13) (3):
- HanXRQChr01g0023281
- HanXRQChr02g0059121
- HanXRQChr11g0343121
